# Coenzyme metabolism > coenzyme A biosynthesis > pantothenate kinase

Organism: Saccharum spontaneum
Source: MapMan bin assignment (PLAZA 5.0)

Genes assigned to this bin (5):
- Sspon.02G0009300-3D
- Sspon.02G0009300-2C
- Sspon.08G0012090-1A
- Sspon.02G0009300-1A
- Sspon.08G0012090-3C

Identifier: 7.4.2
Parent bin: Coenzyme metabolism > coenzyme A biosynthesis
